# Protein homeostasis > proteolysis > serine-type peptidase activities > S8-class protease (subtilisin) families > protease (SBT2)

Organism: Brachypodium distachyon
Source: MapMan bin assignment (PLAZA 5.0)

Genes assigned to this bin (3):
- LOC100839401 (subtilisin-like protease SBT2.3)
- LOC100841102 (uncharacterized LOC100841102)
- LOC100842833 (subtilisin-like protease SBT2.6)

Identifier: 19.4.2.1.2
Parent bin: Protein homeostasis > proteolysis > serine-type peptidase activities > S8-class protease (subtilisin) families
